Coenzyme A biosynthesis in Camelimonas lactis

Class: Cofactor biosynthesis. Proteins placed by automatic annotation (unreviewed entries).

Sub-pathway: CoA from (R)-pantothenate
Step 1 of 5: pantothenate kinase (EC 2.7.1.33). Genes: coaA (EV666_103211, A0A4R2GVM6)
  (R)-pantothenate + ATP = (R)-4'-phosphopantothenate + ADP + H(+) [RHEA:16373]
Step 3 of 5: phosphopantothenoylcysteine decarboxylase (EC 4.1.1.36); phosphopantothenate--cysteine ligase (CTP) (EC 6.3.2.5). Genes: coaBC (EV666_101198, A0A4V2RXW1)
  N-[(R)-4-phosphopantothenoyl]-L-cysteine + H(+) = (R)-4'-phosphopantetheine + CO2 [RHEA:16793]
  (R)-4'-phosphopantothenate + L-cysteine + CTP = N-[(R)-4-phosphopantothenoyl]-L-cysteine + CMP + diphosphate + H(+) [RHEA:19397]
Step 4 of 5: pantetheine-phosphate adenylyltransferase (EC 2.7.7.3). Genes: coaD (EV666_11436, A0A4R2GM97)
  (R)-4'-phosphopantetheine + ATP + H(+) = 3'-dephospho-CoA + diphosphate [RHEA:19801]
Step 5 of 5: dephospho-CoA kinase (EC 2.7.1.24). Genes: coaE (EV666_103189, A0A4R2GYA5)
  3'-dephospho-CoA + ATP = ADP + CoA + H(+) [RHEA:18245]
